# Lipid metabolism > lipid degradation > fatty acid degradation > glyoxylate cycle

Organism: Punica granatum
Source: MapMan bin assignment (PLAZA 5.0)

Lipid metabolism > lipid degradation > fatty acid degradation > glyoxylate cycle > citrate synthase (1):
- PGR042G3476

Lipid metabolism > lipid degradation > fatty acid degradation > glyoxylate cycle > aconitase (2):
- PGR042G3406
- PGR119G0960

Lipid metabolism > lipid degradation > fatty acid degradation > glyoxylate cycle > isocitrate lyase (1):
PGR142G3606

Lipid metabolism > lipid degradation > fatty acid degradation > glyoxylate cycle > malate synthase (1):
- PGR044G1202

Lipid metabolism > lipid degradation > fatty acid degradation > glyoxylate cycle > peroxisomal NAD-dependent malate dehydrogenase (1):
PGR102G2786

Lipid metabolism > lipid degradation > fatty acid degradation > glyoxylate cycle > acetate-malate shunt (1):
PGR031G0662

Identifier: 5.7.3.6
Parent bin: Lipid metabolism > lipid degradation > fatty acid degradation
Child terms with annotated genes: Lipid metabolism > lipid degradation > fatty acid degradation > glyoxylate cycle > citrate synthase (1); Lipid metabolism > lipid degradation > fatty acid degradation > glyoxylate cycle > aconitase (2); Lipid metabolism > lipid degradation > fatty acid degradation > glyoxylate cycle > isocitrate lyase (1); Lipid metabolism > lipid degradation > fatty acid degradation > glyoxylate cycle > malate synthase (1); Lipid metabolism > lipid degradation > fatty acid degradation > glyoxylate cycle > peroxisomal NAD-dependent malate dehydrogenase (1); Lipid metabolism > lipid degradation > fatty acid degradation > glyoxylate cycle > acetate-malate shunt (1)
